Organism: Aquilegia oxysepala
Source: MapMan bin assignment (PLAZA 5.0)

Genes assigned to this bin (1):
- Aqoxy1G00043

MapMan bin: Cell wall organisation > pectin > rhamnogalacturonan I > modification and degradation > alpha-L-arabinofuranosidase activities > bifunctional alpha-L-arabinofuranosidase and beta-D-xylosidase (ASD)
Identifier: 21.3.2.2.4.1
Parent bin: Cell wall organisation > pectin > rhamnogalacturonan I > modification and degradation > alpha-L-arabinofuranosidase activities
